Organism: Hyperthermus butylicus DSM 5456. Proteins placed by automatic annotation (unreviewed entries).

Sub-pathway: LL-2,6-diaminopimelate from (S)-tetrahydrodipicolinate (succinylase route)
Step 3 of 3: succinyl-diaminopimelate desuccinylase (EC 3.5.1.18). Genes: Hbut_1469 (A2BMT2)
  N-succinyl-(2S,6S)-2,6-diaminopimelate + H2O = (2S,6S)-2,6-diaminopimelate + succinate [RHEA:22608]

Pathway: L-lysine biosynthesis via DAP pathway (amino-acid biosynthesis) in Hyperthermus butylicus DSM 5456.
